# Styrene degradation - Shimwellia blattae
KEGG pathway ebt00643
Organism: Shimwellia blattae (Prokaryotes > Bacteria > Enterobacteria > Shimwellia)
Derived from the reference map by orthology, which does not show that the pathway is active here.
Class: Metabolism > Xenobiotics biodegradation and metabolism

Reactions
4-Maleylacetoacetate <=> 4-Fumarylacetoacetate (R03181, EC 5.2.1.2). Catalysed by maleylacetoacetate isomerase: EBL_c13680.
Lactoyl-CoA => (S)-Lactate. Lactoyl-CoA + Acetate <=> (S)-Lactate + Acetyl-CoA (R05508, EC 2.8.3.1). Catalysed by propionate CoA-transferase: ydiF (EBL_c30990).
Phenylacetaldehyde => Phenylacetic acid. Phenylacetaldehyde + NAD+ + H2O <=> Phenylacetic acid + NADH + H+ (R02536, EC 1.2.1.39). Catalysed by phenylacetaldehyde dehydrogenase: feaB (EBL_c19660).
Phenylacetonitrile => Phenylacetic acid. Phenylacetonitrile + 2 H2O <=> Phenylacetic acid + Ammonia (R07855, EC 3.5.5.1). Catalysed by nitrilase: EBL_c27840.
